Clusters of the STRING functional association network
Organism: Cynara cardunculus var. scolymus

S-type anion channel, and Defense response to insect: Ccrd_003906, Ccrd_020586, Ccrd_012241, Ccrd_006233, Ccrd_011424
Protein GUCD1, and Arylformamidase activity: Ccrd_026687, Ccrd_004522, Ccrd_014655, Ccrd_011730, Ccrd_006342
Mixed, incl. Annexin, and Lipid droplet organization: Ccrd_026071, Ccrd_008567, Ccrd_007437, Ccrd_006277, Ccrd_005823, Ccrd_005574, Ccrd_004095, Ccrd_002884, Ccrd_002080, Ccrd_001523, Ccrd_001114, Ccrd_023362, Ccrd_022226, Ccrd_020826, Ccrd_020787, Ccrd_020635, Ccrd_020448, Ccrd_018964, Ccrd_017875, Ccrd_015911, Ccrd_015574, Ccrd_014359, Ccrd_012344, Ccrd_009812, Ccrd_009740, Ccrd_009505, Ccrd_006106, Ccrd_021862, Ccrd_014528, Ccrd_014123, Ccrd_024005, Ccrd_025207, Ccrd_003216, Ccrd_015158, Ccrd_012317, Ccrd_010892
Mixed, incl. Annexin, and Seipin family: Ccrd_026071, Ccrd_007437, Ccrd_006277, Ccrd_004095, Ccrd_002884, Ccrd_002080, Ccrd_001523, Ccrd_023362, Ccrd_022226, Ccrd_020826, Ccrd_020787, Ccrd_020635, Ccrd_017875, Ccrd_015574, Ccrd_014359, Ccrd_012344, Ccrd_009812, Ccrd_009740, Ccrd_009505, Ccrd_006106, Ccrd_021862, Ccrd_014528, Ccrd_014123, Ccrd_024005, Ccrd_025207, Ccrd_003216, Ccrd_010892
Mixed, incl. Annexin, and Seipin family: Ccrd_026071, Ccrd_007437, Ccrd_006277, Ccrd_004095, Ccrd_002080, Ccrd_001523, Ccrd_023362, Ccrd_022226, Ccrd_020826, Ccrd_020787, Ccrd_020635, Ccrd_017875, Ccrd_014359, Ccrd_009812, Ccrd_009740, Ccrd_009505, Ccrd_006106, Ccrd_014528, Ccrd_014123, Ccrd_024005, Ccrd_003216, Ccrd_010892
Mixed, incl. Annexin, and Seipin family: Ccrd_001523, Ccrd_022226, Ccrd_020826, Ccrd_020787, Ccrd_020635, Ccrd_017875, Ccrd_014359, Ccrd_009812, Ccrd_009740, Ccrd_009505, Ccrd_014528, Ccrd_014123, Ccrd_024005, Ccrd_003216
Seipin family, and Regulation of fatty acid oxidation: Ccrd_020787, Ccrd_020635, Ccrd_017875, Ccrd_009812, Ccrd_014123
Mixed, incl. Ubiquitin-like modifier Hub1/Ubl5, and Establishment of spindle orientation: Ccrd_025228, Ccrd_007761, Ccrd_004696, Ccrd_003878, Ccrd_002166, Ccrd_021738, Ccrd_015277, Ccrd_014168, Ccrd_012274, Ccrd_010590, Ccrd_005542, Ccrd_011897, Ccrd_021926
Annexin, and Chitinase Cts1-like: Ccrd_001523, Ccrd_020826, Ccrd_009505, Ccrd_014528, Ccrd_003216
Mixed, incl. PRP38 family, and Ubiquitin-like modifier Hub1/Ubl5: Ccrd_007761, Ccrd_021738, Ccrd_015277, Ccrd_012274, Ccrd_010590, Ccrd_005542
Mixed, incl. Phospholipase D, eukaryotic type, and BED zinc finger: Ccrd_007437, Ccrd_006277, Ccrd_004095, Ccrd_002080, Ccrd_023362, Ccrd_010892
Mixed, incl. Plant bZIP transcription factors, and Alpha/beta hydrolase family: Ccrd_002884, Ccrd_015574, Ccrd_012344, Ccrd_021862, Ccrd_025207
Lipid droplet formation, and Rubber elongation factor: Ccrd_008567, Ccrd_005823, Ccrd_005574, Ccrd_001114, Ccrd_018964, Ccrd_015911
Mixed, incl. Inositol-polyphosphate 5-phosphatase activity, and PLC-like phosphodiesterase, TIM beta/alpha-barrel domain superfamily: Ccrd_025151, Ccrd_008292, Ccrd_007553, Ccrd_004661, Ccrd_016864, Ccrd_013352, Ccrd_013146, Ccrd_009162, Ccrd_005330, Ccrd_005444, Ccrd_003575, Ccrd_020284, Ccrd_018066, Ccrd_014592, Ccrd_012576, Ccrd_010811
Mixed, incl. Amino acid/polyamine transporter 2, and Polycistronic mRNA processing: Ccrd_025151, Ccrd_008292, Ccrd_013352, Ccrd_020284, Ccrd_018066, Ccrd_014592
Inositol-polyphosphate 5-phosphatase activity, and Extracellular matrix: Ccrd_013146, Ccrd_009162, Ccrd_005330, Ccrd_003575, Ccrd_012576
Mixed, incl. Lipase (class 3), and Clathrin-coated vesicle cargo loading: Ccrd_005436, Ccrd_005428, Ccrd_004920, Ccrd_001079, Ccrd_023450, Ccrd_020713, Ccrd_020712, Ccrd_020711, Ccrd_019830, Ccrd_019320, Ccrd_018971, Ccrd_017390, Ccrd_017311, Ccrd_016033, Ccrd_015838, Ccrd_015625, Ccrd_014591, Ccrd_013553, Ccrd_011798, Ccrd_011604, Ccrd_011105, Ccrd_010318, Ccrd_005437, Ccrd_005434, Ccrd_021522, Ccrd_019554, Ccrd_015804, Ccrd_014895, Ccrd_023504, Ccrd_022673, Ccrd_018628
Mixed, incl. Clathrin-coated vesicle cargo loading, and Azaguanine-like transporters: Ccrd_005428, Ccrd_004920, Ccrd_001079, Ccrd_018971, Ccrd_017390, Ccrd_016033, Ccrd_015838, Ccrd_015625, Ccrd_014591, Ccrd_013553, Ccrd_011604, Ccrd_011105, Ccrd_010318, Ccrd_019554, Ccrd_015804, Ccrd_014895, Ccrd_022673
Mixed, incl. Clathrin-coated vesicle cargo loading, and Peptide-N4-(N-acetyl-beta-glucosaminyl)asparagine amidase A: Ccrd_005428, Ccrd_001079, Ccrd_018971, Ccrd_017390, Ccrd_015838, Ccrd_013553, Ccrd_011604, Ccrd_011105, Ccrd_019554, Ccrd_014895, Ccrd_022673
Clathrin-coated vesicle cargo loading, and Abscission: Ccrd_001079, Ccrd_018971, Ccrd_017390, Ccrd_013553, Ccrd_011105, Ccrd_022673
Mixed, incl. Peptide-N4-(N-acetyl-beta-glucosaminyl)asparagine amidase A, and Azaguanine-like transporters: Ccrd_005428, Ccrd_015838, Ccrd_011604, Ccrd_019554, Ccrd_014895
Nucleoside transporter, and Azaguanine-like transporters: Ccrd_004920, Ccrd_016033, Ccrd_015625, Ccrd_014591, Ccrd_010318, Ccrd_015804
Triacylglycerol lipase OBL1-like, and Phospholipase A1-II: Ccrd_005436, Ccrd_023450, Ccrd_020713, Ccrd_020712, Ccrd_020711, Ccrd_019830, Ccrd_019320, Ccrd_017311, Ccrd_011798, Ccrd_005437, Ccrd_005434, Ccrd_021522, Ccrd_023504, Ccrd_018628
Triacylglycerol lipase OBL1-like, and Galactolipase activity: Ccrd_023450, Ccrd_020713, Ccrd_019830, Ccrd_005437, Ccrd_005434, Ccrd_021522
2,4-dienoyl-CoA reductase (NADPH) activity, and Enoyl-CoA hydratase/isomerase: Ccrd_020712, Ccrd_019320, Ccrd_017311, Ccrd_011798, Ccrd_018628
Mixed, incl. Glutaredoxin, and Actin filament bundle: Ccrd_026451, Ccrd_008494, Ccrd_007858, Ccrd_006391, Ccrd_003844, Ccrd_003389, Ccrd_002864, Ccrd_022752, Ccrd_022595, Ccrd_019336, Ccrd_019171, Ccrd_018239, Ccrd_018204, Ccrd_018127, Ccrd_018011, Ccrd_017961, Ccrd_015654, Ccrd_014421, Ccrd_012500, Ccrd_011944, Ccrd_010307, Ccrd_010036, Ccrd_010059, Ccrd_007415, Ccrd_006230, Ccrd_000158, Ccrd_023157, Ccrd_023114, Ccrd_022905, Ccrd_021583, Ccrd_011330, Ccrd_008663, Ccrd_002910, Ccrd_002793, Ccrd_023766, Ccrd_022596, Ccrd_022194
Mixed, incl. Glutaredoxin, and Actin filament bundle: Ccrd_026451, Ccrd_008494, Ccrd_006391, Ccrd_003844, Ccrd_003389, Ccrd_002864, Ccrd_022595, Ccrd_019336, Ccrd_018239, Ccrd_018204, Ccrd_018127, Ccrd_018011, Ccrd_015654, Ccrd_011944, Ccrd_010307, Ccrd_010036, Ccrd_007415, Ccrd_006230, Ccrd_000158, Ccrd_023114, Ccrd_022905, Ccrd_011330, Ccrd_008663, Ccrd_023766, Ccrd_022596
Glutaredoxin, and TLC ATP/ADP transporter: Ccrd_026451, Ccrd_003389, Ccrd_022595, Ccrd_019336, Ccrd_018239, Ccrd_018127, Ccrd_015654, Ccrd_011944, Ccrd_010307, Ccrd_007415, Ccrd_006230, Ccrd_008663, Ccrd_023766, Ccrd_022596
TLC ATP/ADP transporter, and Actin filament bundle: Ccrd_022595, Ccrd_018239, Ccrd_015654, Ccrd_007415, Ccrd_023766, Ccrd_022596
Mixed, incl. Protein of unknown function DUF1997, and BORC complex: Ccrd_026451, Ccrd_003389, Ccrd_019336, Ccrd_018127, Ccrd_011944
Mixed, incl. Sphingoid catabolic process, and Fimbrin/Plastin: Ccrd_006391, Ccrd_002864, Ccrd_018204, Ccrd_010036, Ccrd_022905
Mixed, incl. peptidyl-L-cysteine S-palmitoylation, and Hsp70-interacting protein, N-terminal: Ccrd_007858, Ccrd_022752, Ccrd_019171, Ccrd_017961, Ccrd_014421, Ccrd_012500, Ccrd_010059, Ccrd_023157, Ccrd_021583, Ccrd_002910, Ccrd_002793, Ccrd_022194
peptidyl-L-cysteine S-palmitoylation, and Glutaredoxin: Ccrd_019171, Ccrd_014421, Ccrd_012500, Ccrd_002793, Ccrd_022194
Isopenicillin N synthase-like, Fe(2+) 2OG dioxygenase domain: Ccrd_024097, Ccrd_026905, Ccrd_025805, Ccrd_025806, Ccrd_024797, Ccrd_024592, Ccrd_024593, Ccrd_026530, Ccrd_008912, Ccrd_008586, Ccrd_005756, Ccrd_004801, Ccrd_000986, Ccrd_000204, Ccrd_020752, Ccrd_019017, Ccrd_018938, Ccrd_018391, Ccrd_018390, Ccrd_018000, Ccrd_017639, Ccrd_016825, Ccrd_015658, Ccrd_014557, Ccrd_013661, Ccrd_011723, Ccrd_009200, Ccrd_009198, Ccrd_008375, Ccrd_006074, Ccrd_003627, Ccrd_003632, Ccrd_002393, Ccrd_022001, Ccrd_018553, Ccrd_014490, Ccrd_010750, Ccrd_010753, Ccrd_010018, Ccrd_008585, Ccrd_005722, Ccrd_004953, Ccrd_001541, Ccrd_001542, Ccrd_020823, Ccrd_018937, Ccrd_018389, Ccrd_017821, Ccrd_011454
Isopenicillin N synthase-like, Fe(2+) 2OG dioxygenase domain: Ccrd_026905, Ccrd_025805, Ccrd_025806, Ccrd_024797, Ccrd_024592, Ccrd_024593, Ccrd_026530, Ccrd_008912, Ccrd_008586, Ccrd_005756, Ccrd_000986, Ccrd_000204, Ccrd_020752, Ccrd_019017, Ccrd_018938, Ccrd_018391, Ccrd_018390, Ccrd_017639, Ccrd_016825, Ccrd_015658, Ccrd_014557, Ccrd_013661, Ccrd_009200, Ccrd_009198, Ccrd_008375, Ccrd_006074, Ccrd_003627, Ccrd_003632, Ccrd_002393, Ccrd_022001, Ccrd_014490, Ccrd_010750, Ccrd_010753, Ccrd_008585, Ccrd_005722, Ccrd_004953, Ccrd_001541, Ccrd_001542, Ccrd_020823, Ccrd_018937, Ccrd_018389, Ccrd_017821, Ccrd_011454
Isopenicillin N synthase-like, Fe(2+) 2OG dioxygenase domain: Ccrd_026905, Ccrd_025806, Ccrd_024797, Ccrd_024592, Ccrd_024593, Ccrd_026530, Ccrd_008912, Ccrd_008586, Ccrd_005756, Ccrd_000986, Ccrd_000204, Ccrd_019017, Ccrd_018391, Ccrd_017639, Ccrd_015658, Ccrd_014557, Ccrd_013661, Ccrd_009200, Ccrd_008375, Ccrd_006074, Ccrd_003627, Ccrd_003632, Ccrd_002393, Ccrd_022001, Ccrd_014490, Ccrd_010750, Ccrd_010753, Ccrd_008585, Ccrd_005722, Ccrd_004953, Ccrd_001541, Ccrd_001542, Ccrd_020823, Ccrd_018937, Ccrd_018389, Ccrd_017821, Ccrd_011454
Isopenicillin N synthase-like, Fe(2+) 2OG dioxygenase domain: Ccrd_026905, Ccrd_025806, Ccrd_024797, Ccrd_024592, Ccrd_024593, Ccrd_026530, Ccrd_008912, Ccrd_005756, Ccrd_000986, Ccrd_000204, Ccrd_019017, Ccrd_017639, Ccrd_015658, Ccrd_014557, Ccrd_013661, Ccrd_008375, Ccrd_006074, Ccrd_003627, Ccrd_003632, Ccrd_002393, Ccrd_022001, Ccrd_014490, Ccrd_010750, Ccrd_010753, Ccrd_008585, Ccrd_005722, Ccrd_004953, Ccrd_001541, Ccrd_020823, Ccrd_018389, Ccrd_017821, Ccrd_011454
Isopenicillin N synthase-like, Fe(2+) 2OG dioxygenase domain: Ccrd_026905, Ccrd_024797, Ccrd_024592, Ccrd_026530, Ccrd_005756, Ccrd_000986, Ccrd_000204, Ccrd_019017, Ccrd_017639, Ccrd_015658, Ccrd_014557, Ccrd_008375, Ccrd_006074, Ccrd_003627, Ccrd_003632, Ccrd_002393, Ccrd_022001, Ccrd_010750, Ccrd_010753, Ccrd_008585, Ccrd_005722, Ccrd_004953, Ccrd_001541, Ccrd_020823, Ccrd_011454
Isopenicillin N synthase-like, Fe(2+) 2OG dioxygenase domain: Ccrd_026905, Ccrd_024797, Ccrd_026530, Ccrd_005756, Ccrd_000986, Ccrd_000204, Ccrd_019017, Ccrd_017639, Ccrd_015658, Ccrd_006074, Ccrd_003627, Ccrd_022001, Ccrd_010750, Ccrd_005722, Ccrd_001541, Ccrd_020823, Ccrd_011454
Isopenicillin N synthase-like, Fe(2+) 2OG dioxygenase domain: Ccrd_026905, Ccrd_024797, Ccrd_005756, Ccrd_000986, Ccrd_019017, Ccrd_017639, Ccrd_003627, Ccrd_022001, Ccrd_010750, Ccrd_001541, Ccrd_020823
